Glycerophospholipid metabolism in Oceanisphaera profunda SM1222
Subsystem of EMBL GEMs Oceanisphaera profunda SM1222, a genome-scale metabolic model of Oceanisphaera profunda SM1222. It holds 132 reactions and 20 genes.
The model file names no subsystems; reactions are grouped by the subsystem or pathway that their identifiers have in BiGG, VMH, KEGG or MetaCyc, so a group may be only a fragment of its pathway.

1. Acyl-(acyl carrier protein):phosphate acyltransferase (C12:0)
   Dodecanoyl-ACP (n-C12:0ACP) + H+ + Phosphate → Acyl carrier protein + Dodecanoly-phosphate (n-C12:0)  (cytosol)
   Genes: WP_086963052.1 and WP_087038488.1

2. Acyl-phosphate:glycerol-3-phosphate acyltransferase (C12:0)
   Dodecanoly-phosphate (n-C12:0) + Glycerol 3-phosphate → 1-dodecanoyl-sn-glycerol 3-phosphate + H+ + Phosphate  (cytosol)
   Genes: WP_087035178.1

3. 1-tetradecanoyl-sn-glycerol 3-phosphate O-acyltransferase (n-C12:0), EC 2.3.1.51
   1-dodecanoyl-sn-glycerol 3-phosphate + Dodecanoyl-ACP (n-C12:0ACP) → Acyl carrier protein + 1,2-didodecanoyl-sn-glycerol 3-phosphate  (cytosol)
   Genes: WP_087036846.1

4. CDP-diacylglycerol synthetase (n-C12:0), EC 2.7.7.41
   CTP + H+ + 1,2-didodecanoyl-sn-glycerol 3-phosphate → CDP-1,2-didodecanoylglycerol + Diphosphate  (cytosol)
   Genes: WP_087038591.1 or WP_087038634.1

5. Phosphatidylglycerol synthase (n-C12:0), EC 2.7.8.5
   CDP-1,2-didodecanoylglycerol + Glycerol 3-phosphate → CMP + H+ + Phosphatidylglycerophosphate (didodecanoyl, n-C12:0)  (cytosol)
   Genes: WP_087038281.1

6. Phosphatidylglycerol phosphate phosphatase (n-C14:0), EC 3.1.3.27
   H2O + Phosphatidylglycerophosphate (didodecanoyl, n-C12:0) → Phosphatidylglycerol (didodecanoyl, n-C12:0) + Phosphate  (cytosol)
   Genes: WP_087037519.1 or WP_087038378.1

7. Phosphatidylserine syntase (n-C12:0), EC 2.7.8.8
   CDP-1,2-didodecanoylglycerol + L-Serine → CMP + H+ + Phosphatidylserine (didodecanoyl, n-C12:0)  (cytosol)
   Genes: WP_087036160.1

8. Phosphatidylserine decarboxylase (n-C12:0), EC 4.1.1.65
   H+ + Phosphatidylserine (didodecanoyl, n-C12:0) → CO2 + Phosphatidylethanolamine (didodecanoyl, n-C12:0)  (cytosol)
   Genes: WP_087037229.1

9. Phosphatidate phosphatase (n-C12:0)
   H2O + 1,2-didodecanoyl-sn-glycerol 3-phosphate → 1,2-Diacyl-sn-glycerol (didodecanoyl, n-C12:0) + Phosphate  (cytosol)
   Genes: WP_087038378.1

10. Diacylglycerol kinase (n-C12:0)
   1,2-Diacyl-sn-glycerol (didodecanoyl, n-C12:0) + ATP → ADP + H+ + 1,2-didodecanoyl-sn-glycerol 3-phosphate  (cytosol)
   Genes: WP_087034701.1

11. Acyl-(acyl carrier protein):phosphate acyltransferase (C14:0)
   H+ + Myristoyl-ACP (n-C14:0ACP) + Phosphate → Acyl carrier protein + Tetradecanoyl-phosphate (n-C14:0)  (cytosol)
   Genes: WP_086963052.1 and WP_087038488.1

12. Acyl-phosphate:glycerol-3-phosphate acyltransferase (C14:0)
   Glycerol 3-phosphate + Tetradecanoyl-phosphate (n-C14:0) → 1-tetradecanoyl-sn-glycerol 3-phosphate + H+ + Phosphate  (cytosol)
   Genes: WP_087035178.1

13. 1-tetradecanoyl-sn-glycerol 3-phosphate O-acyltransferase (n-C14:0), EC 2.3.1.51
   1-tetradecanoyl-sn-glycerol 3-phosphate + Myristoyl-ACP (n-C14:0ACP) → Acyl carrier protein + 1,2-ditetradecanoyl-sn-glycerol 3-phosphate  (cytosol)
   Genes: WP_087036846.1

14. CDP-diacylglycerol synthetase (n-C14:0), EC 2.7.7.41
   CTP + H+ + 1,2-ditetradecanoyl-sn-glycerol 3-phosphate → CDP-1,2-ditetradecanoylglycerol + Diphosphate  (cytosol)
   Genes: WP_087038591.1 or WP_087038634.1

15. Phosphatidylglycerol synthase (n-C14:0)
   CDP-1,2-ditetradecanoylglycerol + Glycerol 3-phosphate → CMP + H+ + Phosphatidylglycerophosphate (ditetradecanoyl, n-C14:0)  (cytosol)
   Genes: WP_087038281.1

16. Phosphatidylglycerol phosphate phosphatase (n-C14:0)
   H2O + Phosphatidylglycerophosphate (ditetradecanoyl, n-C14:0) → Phosphatidylglycerol (ditetradecanoyl, n-C14:0) + Phosphate  (cytosol)
   Genes: WP_087037519.1 or WP_087038378.1

17. Phosphatidylserine syntase (n-C14:0)
   CDP-1,2-ditetradecanoylglycerol + L-Serine → CMP + H+ + Phosphatidylserine (ditetradecanoyl, n-C14:0)  (cytosol)
   Genes: WP_087036160.1

18. Phosphatidylserine decarboxylase (n-C14:0)
   H+ + Phosphatidylserine (ditetradecanoyl, n-C14:0) → CO2 + Phosphatidylethanolamine (ditetradecanoyl, n-C14:0)  (cytosol)
   Genes: WP_087037229.1

19. Phosphatidate phosphatase (n-C14:0)
   H2O + 1,2-ditetradecanoyl-sn-glycerol 3-phosphate → 1,2-Diacyl-sn-glycerol (ditetradecanoyl, n-C14:0) + Phosphate  (cytosol)
   Genes: WP_087038378.1

20. Diacylglycerol kinase (n-C14:0)
   1,2-Diacyl-sn-glycerol (ditetradecanoyl, n-C14:0) + ATP → ADP + H+ + 1,2-ditetradecanoyl-sn-glycerol 3-phosphate  (cytosol)
   Genes: WP_087034701.1

21. Acyl-(acyl carrier protein):phosphate acyltransferase (C14:1)
   H+ + Phosphate + Cis-tetradec-7-enoyl-[acyl-carrier protein] (n-C14:1) → Acyl carrier protein + Tetradecanoyl-phosphate (n-C14:1)  (cytosol)
   Genes: WP_086963052.1 and WP_087038488.1

22. Acyl-phosphate:glycerol-3-phosphate acyltransferase (C14:1)
   Glycerol 3-phosphate + Tetradecanoyl-phosphate (n-C14:1) → 1-tetradec-7-enoyl-sn-glycerol 3-phosphate + H+ + Phosphate  (cytosol)
   Genes: WP_087035178.1

23. 1-tetradec-7-enoyl-sn-glycerol 3-phosphate O-acyltransferase (n-C14:1), EC 2.3.1.51
   1-tetradec-7-enoyl-sn-glycerol 3-phosphate + Cis-tetradec-7-enoyl-[acyl-carrier protein] (n-C14:1) → Acyl carrier protein + 1,2-ditetradec-7-enoyl-sn-glycerol 3-phosphate  (cytosol)
   Genes: WP_087036846.1

24. CDP-diacylglycerol synthetase (n-C14:1), EC 2.7.7.41
   CTP + H+ + 1,2-ditetradec-7-enoyl-sn-glycerol 3-phosphate → CDP-1,2-ditetradec-7-enoylglycerol + Diphosphate  (cytosol)
   Genes: WP_087038591.1 or WP_087038634.1

25. Phosphatidylglycerol synthase (n-C14:1)
   CDP-1,2-ditetradec-7-enoylglycerol + Glycerol 3-phosphate → CMP + H+ + Phosphatidylglycerophosphate (ditetradec-7-enoyl, n-C14:1)  (cytosol)
   Genes: WP_087038281.1

26. Phosphatidylglycerol phosphate phosphatase (n-C14:1)
   H2O + Phosphatidylglycerophosphate (ditetradec-7-enoyl, n-C14:1) → Phosphatidylglycerol (ditetradec-7-enoyl, n-C14:1) + Phosphate  (cytosol)
   Genes: WP_087037519.1 or WP_087038378.1

27. Phosphatidylserine syntase (n-C14:1)
   CDP-1,2-ditetradec-7-enoylglycerol + L-Serine → CMP + H+ + Phosphatidylserine (ditetradec-7-enoyl, n-C14:1)  (cytosol)
   Genes: WP_087036160.1

28. Phosphatidylserine decarboxylase (n-C14:1)
   H+ + Phosphatidylserine (ditetradec-7-enoyl, n-C14:1) → CO2 + Phosphatidylethanolamine (ditetradec-7-enoyl, n-C14:1)  (cytosol)
   Genes: WP_087037229.1

29. Phosphatidate phosphatase (n-C14:1)
   H2O + 1,2-ditetradec-7-enoyl-sn-glycerol 3-phosphate → 1,2-Diacyl-sn-glycerol (ditetradec-7-enoyl, n-C14:1) + Phosphate  (cytosol)
   Genes: WP_087038378.1

30. Diacylglycerol kinase (n-C14:1)
   1,2-Diacyl-sn-glycerol (ditetradec-7-enoyl, n-C14:1) + ATP → ADP + H+ + 1,2-ditetradec-7-enoyl-sn-glycerol 3-phosphate  (cytosol)
   Genes: WP_087034701.1

31. Acyl-(acyl carrier protein):phosphate acyltransferase (C16:0)
   H+ + Palmitoyl-ACP (n-C16:0ACP) + Phosphate → Acyl carrier protein + Hexadecanoyl-phosphate (n-C16:0)  (cytosol)
   Genes: WP_086963052.1 and WP_087038488.1

32. Acyl-phosphate:glycerol-3-phosphate acyltransferase (C16:0)
   Glycerol 3-phosphate + Hexadecanoyl-phosphate (n-C16:0) → 1-hexadecanoyl-sn-glycerol 3-phosphate + H+ + Phosphate  (cytosol)
   Genes: WP_087035178.1

33. 1-hexadecanoyl-sn-glycerol 3-phosphate O-acyltransferase (n-C16:0), EC 2.3.1.51
   1-hexadecanoyl-sn-glycerol 3-phosphate + Palmitoyl-ACP (n-C16:0ACP) → Acyl carrier protein + 1,2-dihexadecanoyl-sn-glycerol 3-phosphate  (cytosol)
   Genes: WP_087036846.1 or WP_087038287.1

34. CDP-diacylglycerol synthetase (n-C16:0), EC 2.7.7.41
   CTP + H+ + 1,2-dihexadecanoyl-sn-glycerol 3-phosphate → CDP-1,2-dihexadecanoylglycerol + Diphosphate  (cytosol)
   Genes: WP_087038591.1 or WP_087038634.1

35. CDPPT160
   CDP-1,2-dihexadecanoylglycerol + Myo-Inositol → CMP + H+ + Phosphatidyl 1D myo inositol  (cytosol)

36. Phosphatidylglycerol synthase (n-C16:0), EC 2.7.8.5
   CDP-1,2-dihexadecanoylglycerol + Glycerol 3-phosphate → CMP + H+ + Phosphatidylglycerophosphate (dihexadecanoyl, n-C16:0)  (cytosol)
   Genes: WP_087038281.1

37. Phosphatidylglycerol phosphate phosphatase (n-C16:0), EC 3.1.3.27
   H2O + Phosphatidylglycerophosphate (dihexadecanoyl, n-C16:0) → Phosphatidylglycerol (dihexadecanoyl, n-C16:0) + Phosphate  (cytosol)
   Genes: WP_087037519.1 or WP_087038378.1

38. Phosphatidylserine syntase (n-C16:0), EC 2.7.8.8
   CDP-1,2-dihexadecanoylglycerol + L-Serine → CMP + H+ + Phosphatidylserine (dihexadecanoyl, n-C16:0)  (cytosol)
   Genes: WP_087036160.1

39. Phosphatidylserine decarboxylase (n-C16:0), EC 4.1.1.65
   H+ + Phosphatidylserine (dihexadecanoyl, n-C16:0) → CO2 + Phosphatidylethanolamine (dihexadecanoyl, n-C16:0)  (cytosol)
   Genes: WP_087037229.1

40. Phosphatidate phosphatase (n-C16:0), EC 3.1.3.4
   H2O + 1,2-dihexadecanoyl-sn-glycerol 3-phosphate → 1,2-Diacyl-sn-glycerol (dihexadecanoyl, n-C16:0) + Phosphate  (cytosol)
   Genes: WP_087038378.1

41. Diacylglycerol kinase (n-C16:0), EC 2.7.1.107
   1,2-Diacyl-sn-glycerol (dihexadecanoyl, n-C16:0) + ATP → ADP + H+ + 1,2-dihexadecanoyl-sn-glycerol 3-phosphate  (cytosol)
   Genes: WP_087034701.1

42. Acyl-(acyl carrier protein):phosphate acyltransferase (C16:1)
   H+ + Cis-hexadec-9-enoyl-[acyl-carrier protein] (n-C16:1) + Phosphate → Acyl carrier protein + Hexadecanoyl-phosphate (n-C16:1)  (cytosol)
   Genes: WP_086963052.1 and WP_087038488.1

43. Acyl-phosphate:glycerol-3-phosphate acyltransferase (C16:1)
   Glycerol 3-phosphate + Hexadecanoyl-phosphate (n-C16:1) → 1-hexadec-9-enoyl-sn-glycerol 3-phosphate + H+ + Phosphate  (cytosol)
   Genes: WP_087035178.1

44. 1-hexadec-7-enoyl-sn-glycerol 3-phosphate O-acyltransferase (n-C16:1), EC 2.3.1.51
   1-hexadec-9-enoyl-sn-glycerol 3-phosphate + Cis-hexadec-9-enoyl-[acyl-carrier protein] (n-C16:1) → Acyl carrier protein + 1,2-dihexadec-9-enoyl-sn-glycerol 3-phosphate  (cytosol)
   Genes: WP_087036846.1

45. CDP-diacylglycerol synthetase (n-C16:1), EC 2.7.7.41
   CTP + H+ + 1,2-dihexadec-9-enoyl-sn-glycerol 3-phosphate → CDP-1,2-dihexadec-9-enoylglycerol + Diphosphate  (cytosol)
   Genes: WP_087038591.1 or WP_087038634.1

46. Phosphatidylglycerol synthase (n-C16:1), EC 2.7.8.5
   CDP-1,2-dihexadec-9-enoylglycerol + Glycerol 3-phosphate → CMP + H+ + Phosphatidylglycerophosphate (dihexadec-9-enoyl, n-C16:1)  (cytosol)
   Genes: WP_087038281.1

47. Phosphatidylglycerol phosphate phosphatase (n-C16:1), EC 3.1.3.27
   H2O + Phosphatidylglycerophosphate (dihexadec-9-enoyl, n-C16:1) → Phosphatidylglycerol (dihexadec-9-enoyl, n-C16:1) + Phosphate  (cytosol)
   Genes: WP_087037519.1 or WP_087038378.1

48. Phosphatidylserine syntase (n-C16:1), EC 2.7.8.8
   CDP-1,2-dihexadec-9-enoylglycerol + L-Serine → CMP + H+ + Phosphatidylserine (dihexadec-9-enoyl, n-C16:1)  (cytosol)
   Genes: WP_087036160.1

49. Phosphatidylserine decarboxylase (n-C16:1), EC 4.1.1.65
   H+ + Phosphatidylserine (dihexadec-9-enoyl, n-C16:1) → CO2 + Phosphatidylethanolamine (dihexadec-9enoyl, n-C16:1)  (cytosol)
   Genes: WP_087037229.1

50. Phosphatidate phosphatase (n-C16:1)
   H2O + 1,2-dihexadec-9-enoyl-sn-glycerol 3-phosphate → 1,2-Diacyl-sn-glycerol (dihexadec-9-enoyl, n-C16:1) + Phosphate  (cytosol)
   Genes: WP_087038378.1

51. Diacylglycerol kinase (n-C16:1)
   1,2-Diacyl-sn-glycerol (dihexadec-9-enoyl, n-C16:1) + ATP → ADP + H+ + 1,2-dihexadec-9-enoyl-sn-glycerol 3-phosphate  (cytosol)
   Genes: WP_087034701.1

52. Acyl-(acyl carrier protein):phosphate acyltransferase (C18:0)
   H+ + Octadecanoyl-ACP (n-C18:0ACP) + Phosphate → Acyl carrier protein + Octadecanoyl-phosphate (n-C18:0)  (cytosol)
   Genes: WP_086963052.1 and WP_087038488.1

53. Acyl-phosphate:glycerol-3-phosphate acyltransferase (C18:0)
   Glycerol 3-phosphate + Octadecanoyl-phosphate (n-C18:0) → 1-octadecanoyl-sn-glycerol 3-phosphate + H+ + Phosphate  (cytosol)
   Genes: WP_087035178.1

54. 1-octadecanoyl-sn-glycerol 3-phosphate O-acyltransferase (n-C18:0), EC 2.3.1.51
   1-octadecanoyl-sn-glycerol 3-phosphate + Octadecanoyl-ACP (n-C18:0ACP) → Acyl carrier protein + 1,2-dioctadecanoyl-sn-glycerol 3-phosphate  (cytosol)
   Genes: WP_087036846.1

55. CDP-diacylglycerol synthetase (n-C18:0), EC 2.7.7.41
   CTP + H+ + 1,2-dioctadecanoyl-sn-glycerol 3-phosphate → CDP-1,2-dioctadecanoylglycerol + Diphosphate  (cytosol)
   Genes: WP_087038591.1 or WP_087038634.1

56. Phosphatidylglycerol synthase (n-C18:0), EC 2.7.8.5
   CDP-1,2-dioctadecanoylglycerol + Glycerol 3-phosphate → CMP + H+ + Phosphatidylglycerophosphate (dioctadecanoyl, n-C18:0)  (cytosol)
   Genes: WP_087038281.1

57. Phosphatidylglycerol phosphate phosphatase (n-C18:0), EC 3.1.3.27
   H2O + Phosphatidylglycerophosphate (dioctadecanoyl, n-C18:0) → Phosphatidylglycerol (dioctadecanoyl, n-C18:0) + Phosphate  (cytosol)
   Genes: WP_087037519.1 or WP_087038378.1

58. Phosphatidylserine syntase (n-C18:0), EC 2.7.8.8
   CDP-1,2-dioctadecanoylglycerol + L-Serine → CMP + H+ + Phosphatidylserine (dioctadecanoyl, n-C18:0)  (cytosol)
   Genes: WP_087036160.1

59. Phosphatidylserine decarboxylase (n-C18:0), EC 4.1.1.65
   H+ + Phosphatidylserine (dioctadecanoyl, n-C18:0) → CO2 + Phosphatidylethanolamine (dioctadecanoyl, n-C18:0)  (cytosol)
   Genes: WP_087037229.1

60. Phosphatidate phosphatase (n-C18:0)
   H2O + 1,2-dioctadecanoyl-sn-glycerol 3-phosphate → 1,2-Diacyl-sn-glycerol (dioctadecanoyl, n-C18:0) + Phosphate  (cytosol)
   Genes: WP_087038378.1

61. Diacylglycerol kinase (n-C18:0)
   1,2-Diacyl-sn-glycerol (dioctadecanoyl, n-C18:0) + ATP → ADP + H+ + 1,2-dioctadecanoyl-sn-glycerol 3-phosphate  (cytosol)
   Genes: WP_087034701.1

62. Acyl-(acyl carrier protein):phosphate acyltransferase (C18:1)
   H+ + Cis-octadec-11-enoyl-[acyl-carrier protein] (n-C18:1) + Phosphate → Acyl carrier protein + Octadecanoyl-phosphate (n-C18:1)  (cytosol)
   Genes: WP_086963052.1 and WP_087038488.1

63. Acyl-phosphate:glycerol-3-phosphate acyltransferase (C18:1)
   Glycerol 3-phosphate + Octadecanoyl-phosphate (n-C18:1) → 1-octadec-11-enoyl-sn-glycerol 3-phosphate + H+ + Phosphate  (cytosol)
   Genes: WP_087035178.1

64. 1-octadec-7-enoyl-sn-glycerol 3-phosphate O-acyltransferase (n-C18:1), EC 2.3.1.51
   1-octadec-11-enoyl-sn-glycerol 3-phosphate + Cis-octadec-11-enoyl-[acyl-carrier protein] (n-C18:1) → Acyl carrier protein + 1,2-dioctadec-11-enoyl-sn-glycerol 3-phosphate  (cytosol)
   Genes: WP_087036846.1

65. CDP-diacylglycerol synthetase (n-C18:1), EC 2.7.7.41
   CTP + H+ + 1,2-dioctadec-11-enoyl-sn-glycerol 3-phosphate → CDP-1,2-dioctadec-11-enoylglycerol + Diphosphate  (cytosol)
   Genes: WP_087038591.1 or WP_087038634.1

66. Phosphatidylglycerol synthase (n-C18:1), EC 2.7.8.5
   CDP-1,2-dioctadec-11-enoylglycerol + Glycerol 3-phosphate → CMP + H+ + Phosphatidylglycerophosphate (dioctadec-11-enoyl, n-C18:1)  (cytosol)
   Genes: WP_087038281.1

67. Phosphatidylglycerol phosphate phosphatase (n-C18:1), EC 3.1.3.27
   H2O + Phosphatidylglycerophosphate (dioctadec-11-enoyl, n-C18:1) → Phosphatidylglycerol (dioctadec-11-enoyl, n-C18:1) + Phosphate  (cytosol)
   Genes: WP_087037519.1 or WP_087038378.1

68. Phosphatidylserine syntase (n-C18:1), EC 2.7.8.8
   CDP-1,2-dioctadec-11-enoylglycerol + L-Serine → CMP + H+ + Phosphatidylserine (dioctadec-11-enoyl, n-C18:1)  (cytosol)
   Genes: WP_087036160.1

69. Phosphatidylserine decarboxylase (n-C18:1), EC 4.1.1.65
   H+ + Phosphatidylserine (dioctadec-11-enoyl, n-C18:1) → CO2 + Phosphatidylethanolamine (dioctadec-11-enoyl, n-C18:1)  (cytosol)
   Genes: WP_087037229.1

70. Phosphatidate phosphatase (n-C18:1)
   H2O + 1,2-dioctadec-11-enoyl-sn-glycerol 3-phosphate → 1,2-Diacyl-sn-glycerol (dioctadec-11-enoyl, n-C18:1) + Phosphate  (cytosol)
   Genes: WP_087038378.1

71. Diacylglycerol kinase (n-C18:1)
   1,2-Diacyl-sn-glycerol (dioctadec-11-enoyl, n-C18:1) + ATP → ADP + H+ + 1,2-dioctadec-11-enoyl-sn-glycerol 3-phosphate  (cytosol)
   Genes: WP_087034701.1

72. Glycerol-3-phosphate dehydrogenase (NADP), EC 1.1.1.94
   Dihydroxyacetone phosphate + H+ + NADPH → Glycerol 3-phosphate + NADP+  (cytosol)
   Genes: WP_087035528.1

73. Glycerophosphodiester phosphodiesterase (Glycerophosphocholine), EC 3.1.4.46
   Sn-Glycero-3-phosphocholine + H2O → Choline + Glycerol 3-phosphate + H+  (cytosol)
   Genes: WP_087034993.1 or WP_087037440.1

74. Glycerophosphodiester phosphodiesterase (Glycerophosphoserine), EC 3.1.4.46
   Glycerophosphoserine + H2O → Glycerol 3-phosphate + H+ + L-Serine  (cytosol)
   Genes: WP_087034993.1

75. Glycerophosphodiester phosphodiesterase (Glycerophosphoglycerol), EC 3.1.4.46
   Glycerophosphoglycerol + H2O → Glycerol + Glycerol 3-phosphate + H+  (cytosol)
   Genes: WP_087034993.1

76. Glycerophosphodiester phosphodiesterase (Glycerophosphoinositol), EC 3.1.4.44
   Sn-Glycero-3-phospho-1-inositol + H2O → Glycerol 3-phosphate + H+ + Myo-Inositol  (periplasm)

77. Lysophospholipase L2 (2-acylglycerophosphoethanolamine, n-C16:0), EC 3.1.1.5
   2-Acyl-sn-glycero-3-phosphoethanolamine (n-C16:0) + H2O → Sn-Glycero-3-phosphoethanolamine + H+ + Hexadecanoate (n-C16:0)  (cytosol)
   Genes: WP_087038673.1

78. Glycerophosphodiester phosphodiesterase (Glycerophosphoethanolamine), EC 3.1.4.46
   Sn-Glycero-3-phosphoethanolamine + H2O → Ethanolamine + Glycerol 3-phosphate + H+  (cytosol)
   Genes: WP_087034993.1

79. Lysophospholipase L2 (2-acylglycerophosphoethanolamine, n-C18:0), EC 3.1.1.5
   2-Acyl-sn-glycero-3-phosphoethanolamine (n-C18:0) + H2O → Sn-Glycero-3-phosphoethanolamine + H+ + Octadecanoate (n-C18:0)  (cytosol)
   Genes: WP_087038673.1

80. Phosphatidylglycerol phosphate phosphatase (periplasm, n-C14:0), EC 3.1.3.27
   H2O + Phosphatidylglycerophosphate (didodecanoyl, n-C12:0) → Phosphatidylglycerol (didodecanoyl, n-C12:0) + Phosphate  (periplasm)
   Genes: WP_087037519.1 or WP_087038378.1

81. Cardiolipin synthase (periplasmic, n-C12:0)
   2 Phosphatidylglycerol (didodecanoyl, n-C12:0) ⇌ Cardiolipin (tetradodecanoyl, n-C12:0) + Glycerol  (periplasm)
   Genes: WP_087034932.1 or WP_087035779.1

82. Cardiolipin hydrolase (periplasm, n-C12:0)
   Cardiolipin (tetradodecanoyl, n-C12:0) + H2O → H+ + 1,2-didodecanoyl-sn-glycerol 3-phosphate + Phosphatidylglycerol (didodecanoyl, n-C12:0)  (periplasm)

83. Phospholipase A2 (phosphatidate, n-C12:0) (periplasm), EC 3.1.1.4
   H2O + 1,2-didodecanoyl-sn-glycerol 3-phosphate → 1-dodecanoyl-sn-glycerol 3-phosphate + Dodecanoate (n-C12:0) + H+  (periplasm)

84. Lysophospholipase L1 (2-acylglycerophosphotidate, n-C12:0) (periplasm), EC 3.1.1.5
   1-dodecanoyl-sn-glycerol 3-phosphate + H2O → Dodecanoate (n-C12:0) + Glycerol 3-phosphate + H+  (periplasm)
   Genes: WP_087037399.1

85. Phospholipase A2 (phosphatidylglycerol, n-C12:0) (periplasm)
   H2O + Phosphatidylglycerol (didodecanoyl, n-C12:0) → 1-Acyl-sn-glycero-3-phosphoglycerol (n-C12:0) + Dodecanoate (n-C12:0) + H+  (periplasm)

86. Lysophospholipase L1 (2-acylglycerophosphoglycerol, n-C12:0) (periplasm)
   1-Acyl-sn-glycero-3-phosphoglycerol (n-C12:0) + H2O → Dodecanoate (n-C12:0) + Glycerophosphoglycerol + H+  (periplasm)
   Genes: WP_087037399.1

87. Cardiolipin synthase (periplasmic, n-C14:0)
   2 Phosphatidylglycerol (ditetradecanoyl, n-C14:0) ⇌ Cardiolipin (tetratetradecanoyl, n-C14:0) + Glycerol  (periplasm)
   Genes: WP_087034932.1 or WP_087035779.1

88. Cardiolipin hydrolase (periplasm, n-C14:0)
   Cardiolipin (tetratetradecanoyl, n-C14:0) + H2O → H+ + 1,2-ditetradecanoyl-sn-glycerol 3-phosphate + Phosphatidylglycerol (ditetradecanoyl, n-C14:0)  (periplasm)

89. Phospholipase A2 (phosphatidate, n-C14:0) (periplasm), EC 3.1.1.4
   H2O + 1,2-ditetradecanoyl-sn-glycerol 3-phosphate → 1-tetradecanoyl-sn-glycerol 3-phosphate + H+ + Tetradecanoate (n-C14:0)  (periplasm)

90. Lysophospholipase L1 (2-acylglycerophosphotidate, n-C14:0) (periplasm), EC 3.1.1.5
   1-tetradecanoyl-sn-glycerol 3-phosphate + H2O → Glycerol 3-phosphate + H+ + Tetradecanoate (n-C14:0)  (periplasm)
   Genes: WP_087037399.1

91. Phospholipase A2 (phosphatidylglycerol, n-C14:0) (periplasm)
   H2O + Phosphatidylglycerol (ditetradecanoyl, n-C14:0) → 1-Acyl-sn-glycero-3-phosphoglycerol (n-C14:0) + H+ + Tetradecanoate (n-C14:0)  (periplasm)

92. Lysophospholipase L1 (2-acylglycerophosphoglycerol, n-C14:0) (periplasm)
   1-Acyl-sn-glycero-3-phosphoglycerol (n-C14:0) + H2O → Glycerophosphoglycerol + H+ + Tetradecanoate (n-C14:0)  (periplasm)
   Genes: WP_087037399.1

93. Cardiolipin synthase (periplasmic, n-C14:1)
   2 Phosphatidylglycerol (ditetradec-7-enoyl, n-C14:1) ⇌ Cardiolipin (tetratetradec-7-enoyl, n-C14:1) + Glycerol  (periplasm)
   Genes: WP_087034932.1 or WP_087035779.1

94. Cardiolipin hydrolase (periplasm, n-C14:1)
   Cardiolipin (tetratetradec-7-enoyl, n-C14:1) + H2O → H+ + 1,2-ditetradec-7-enoyl-sn-glycerol 3-phosphate + Phosphatidylglycerol (ditetradec-7-enoyl, n-C14:1)  (periplasm)

95. Phospholipase A2 (phosphatidate, n-C14:1) (periplasm), EC 3.1.1.4
   H2O + 1,2-ditetradec-7-enoyl-sn-glycerol 3-phosphate → 1-tetradec-7-enoyl-sn-glycerol 3-phosphate + H+ + Tetradecenoate (n-C14:1)  (periplasm)

96. Lysophospholipase L1 (2-acylglycerophosphotidate, n-C14:1) (periplasm), EC 3.1.1.5
   1-tetradec-7-enoyl-sn-glycerol 3-phosphate + H2O → Glycerol 3-phosphate + H+ + Tetradecenoate (n-C14:1)  (periplasm)
   Genes: WP_087037399.1

97. Cardiolipin synthase (periplasmic, n-C16:0)
   2 Phosphatidylglycerol (dihexadecanoyl, n-C16:0) ⇌ Cardiolipin (tetrahexadecanoyl, n-C16:0) + Glycerol  (periplasm)
   Genes: WP_087034932.1 or WP_087035779.1

98. Cardiolipin hydrolase (periplasm, n-C16:0)
   Cardiolipin (tetrahexadecanoyl, n-C16:0) + H2O → H+ + 1,2-dihexadecanoyl-sn-glycerol 3-phosphate + Phosphatidylglycerol (dihexadecanoyl, n-C16:0)  (periplasm)

99. Phospholipase A2 (phosphatidate, n-C16:0) (periplasm), EC 3.1.1.4
   H2O + 1,2-dihexadecanoyl-sn-glycerol 3-phosphate → 1-hexadecanoyl-sn-glycerol 3-phosphate + H+ + Hexadecanoate (n-C16:0)  (periplasm)

100. Lysophospholipase L1 (2-acylglycerophosphotidate, n-C16:0) (periplasm), EC 3.1.1.5
   1-hexadecanoyl-sn-glycerol 3-phosphate + H2O → Glycerol 3-phosphate + H+ + Hexadecanoate (n-C16:0)  (periplasm)
   Genes: WP_087037399.1

101. Cardiolipin synthase (periplasmic, n-C16:1)
   2 Phosphatidylglycerol (dihexadec-9-enoyl, n-C16:1) ⇌ Cardiolipin (tetrahexadec-9-enoyl, n-C16:1) + Glycerol  (periplasm)
   Genes: WP_087034932.1 or WP_087035779.1

102. Cardiolipin hydrolase (periplasm, n-C16:1)
   Cardiolipin (tetrahexadec-9-enoyl, n-C16:1) + H2O → H+ + 1,2-dihexadec-9-enoyl-sn-glycerol 3-phosphate + Phosphatidylglycerol (dihexadec-9-enoyl, n-C16:1)  (periplasm)

103. Phosphatidate phosphatase (periplasmic, n-C16:1)
   H2O + 1,2-dihexadec-9-enoyl-sn-glycerol 3-phosphate → 1,2-Diacyl-sn-glycerol (dihexadec-9-enoyl, n-C16:1) + Phosphate  (periplasm)
   Genes: WP_087038378.1

104. Phospholipase A2 (phosphatidylglycerol, n-C16:1) (periplasm)
   H2O + Phosphatidylglycerol (dihexadec-9-enoyl, n-C16:1) → 1-Acyl-sn-glycero-3-phosphoglycerol (n-C16:1) + H+ + Hexadecenoate (n-C16:1)  (periplasm)

105. Lysophospholipase L1 (2-acylglycerophosphoglycerol, n-C16:1) (periplasm)
   1-Acyl-sn-glycero-3-phosphoglycerol (n-C16:1) + H2O → Glycerophosphoglycerol + H+ + Hexadecenoate (n-C16:1)  (periplasm)
   Genes: WP_087037399.1

106. Cardiolipin synthase (periplasmic, n-C18:0)
   2 Phosphatidylglycerol (dioctadecanoyl, n-C18:0) ⇌ Cardiolipin (tetraoctadecanoyl, n-C18:0) + Glycerol  (periplasm)
   Genes: WP_087034932.1 or WP_087035779.1

107. Cardiolipin hydrolase (periplasm, n-C18:0)
   Cardiolipin (tetraoctadecanoyl, n-C18:0) + H2O → H+ + 1,2-dioctadecanoyl-sn-glycerol 3-phosphate + Phosphatidylglycerol (dioctadecanoyl, n-C18:0)  (periplasm)

108. Phospholipase A2 (phosphatidate, n-C18:0) (periplasm), EC 3.1.1.4
   H2O + 1,2-dioctadecanoyl-sn-glycerol 3-phosphate → 1-octadecanoyl-sn-glycerol 3-phosphate + H+ + Octadecanoate (n-C18:0)  (periplasm)

109. Lysophospholipase L1 (2-acylglycerophosphotidate, n-C18:0) (periplasm), EC 3.1.1.5
   1-octadecanoyl-sn-glycerol 3-phosphate + H2O → Glycerol 3-phosphate + H+ + Octadecanoate (n-C18:0)  (periplasm)
   Genes: WP_087037399.1

110. Phospholipase A2 (phosphatidylglycerol, n-C18:0) (periplasm)
   H2O + Phosphatidylglycerol (dioctadecanoyl, n-C18:0) → 1-Acyl-sn-glycero-3-phosphoglycerol (n-C18:0) + H+ + Octadecanoate (n-C18:0)  (periplasm)

111. Lysophospholipase L1 (2-acylglycerophosphoglycerol, n-C18:0) (periplasm)
   1-Acyl-sn-glycero-3-phosphoglycerol (n-C18:0) + H2O → Glycerophosphoglycerol + H+ + Octadecanoate (n-C18:0)  (periplasm)
   Genes: WP_087037399.1

112. Cardiolipin synthase (periplasmic, n-C18:1)
   2 Phosphatidylglycerol (dioctadec-11-enoyl, n-C18:1) ⇌ Cardiolipin (tetraoctadec-11-enoyl, n-C18:1) + Glycerol  (periplasm)
   Genes: WP_087034932.1 or WP_087035779.1

113. Cardiolipin hydrolase (periplasm, n-C18:1)
   Cardiolipin (tetraoctadec-11-enoyl, n-C18:1) + H2O → H+ + 1,2-dioctadec-11-enoyl-sn-glycerol 3-phosphate + Phosphatidylglycerol (dioctadec-11-enoyl, n-C18:1)  (periplasm)

114. Phosphatidate phosphatase (periplasmic, n-C18:1)
   H2O + 1,2-dioctadec-11-enoyl-sn-glycerol 3-phosphate → 1,2-Diacyl-sn-glycerol (dioctadec-11-enoyl, n-C18:1) + Phosphate  (periplasm)
   Genes: WP_087038378.1

115. Phospholipase A2 (phosphatidylglycerol, n-C18:1) (periplasm)
   H2O + Phosphatidylglycerol (dioctadec-11-enoyl, n-C18:1) → 1-Acyl-sn-glycero-3-phosphoglycerol (n-C18:1) + H+ + Octadecenoate (n-C18:1)  (periplasm)

116. Lysophospholipase L1 (2-acylglycerophosphoglycerol, n-C18:1) (periplasm)
   1-Acyl-sn-glycero-3-phosphoglycerol (n-C18:1) + H2O → Glycerophosphoglycerol + H+ + Octadecenoate (n-C18:1)  (periplasm)
   Genes: WP_087037399.1

117. Phosphatidylglycerol phosphate phosphatase (periplasm, n-C14:0)
   H2O + Phosphatidylglycerophosphate (ditetradecanoyl, n-C14:0) → Phosphatidylglycerol (ditetradecanoyl, n-C14:0) + Phosphate  (periplasm)
   Genes: WP_087037519.1 or WP_087038378.1

118. Phosphatidylglycerol phosphate phosphatase (periplasm, n-C14:1)
   H2O + Phosphatidylglycerophosphate (ditetradec-7-enoyl, n-C14:1) → Phosphatidylglycerol (ditetradec-7-enoyl, n-C14:1) + Phosphate  (periplasm)
   Genes: WP_087037519.1 or WP_087038378.1

119. Phosphatidylglycerol phosphate phosphatase (periplasm, n-C16:0), EC 3.1.3.27
   H2O + Phosphatidylglycerophosphate (dihexadecanoyl, n-C16:0) → Phosphatidylglycerol (dihexadecanoyl, n-C16:0) + Phosphate  (periplasm)
   Genes: WP_087037519.1 or WP_087038378.1

120. Phosphatidylglycerol phosphate phosphatase (periplasm, n-C16:1), EC 3.1.3.27
   H2O + Phosphatidylglycerophosphate (dihexadec-9-enoyl, n-C16:1) → Phosphatidylglycerol (dihexadec-9-enoyl, n-C16:1) + Phosphate  (periplasm)
   Genes: WP_087037519.1 or WP_087038378.1

121. Phosphatidylglycerol phosphate phosphatase (periplasm, n-C18:0), EC 3.1.3.27
   H2O + Phosphatidylglycerophosphate (dioctadecanoyl, n-C18:0) → Phosphatidylglycerol (dioctadecanoyl, n-C18:0) + Phosphate  (periplasm)
   Genes: WP_087037519.1 or WP_087038378.1

122. Phosphatidylglycerol phosphate phosphatase (periplasm, n-C18:1), EC 3.1.3.27
   H2O + Phosphatidylglycerophosphate (dioctadec-11-enoyl, n-C18:1) → Phosphatidylglycerol (dioctadec-11-enoyl, n-C18:1) + Phosphate  (periplasm)
   Genes: WP_087037519.1 or WP_087038378.1

123. Phospholipase A2 (phosphatidylethanolamine, n-C12:0) (periplasm)
   H2O + Phosphatidylethanolamine (didodecanoyl, n-C12:0) → 1-Acyl-sn-glycero-3-phosphoethanolamine (n-C12:0) + Dodecanoate (n-C12:0) + H+  (periplasm)

124. Lysophospholipase L1 (2-acylglycerophosphoethanolamine, n-C12:0) (periplasm)
   1-Acyl-sn-glycero-3-phosphoethanolamine (n-C12:0) + H2O → Dodecanoate (n-C12:0) + Sn-Glycero-3-phosphoethanolamine + H+  (periplasm)
   Genes: WP_087037399.1

125. Phospholipase A2 (phosphatidylethanolamine, n-C14:0) (periplasm)
   H2O + Phosphatidylethanolamine (ditetradecanoyl, n-C14:0) → 1-Acyl-sn-glycero-3-phosphoethanolamine (n-C14:0) + H+ + Tetradecanoate (n-C14:0)  (periplasm)

126. Lysophospholipase L1 (2-acylglycerophosphoethanolamine, n-C14:0) (periplasm)
   1-Acyl-sn-glycero-3-phosphoethanolamine (n-C14:0) + H2O → Sn-Glycero-3-phosphoethanolamine + H+ + Tetradecanoate (n-C14:0)  (periplasm)
   Genes: WP_087037399.1

127. Phospholipase A2 (phosphatidylethanolamine, n-C14:1) (periplasm)
   H2O + Phosphatidylethanolamine (ditetradec-7-enoyl, n-C14:1) → 1-Acyl-sn-glycero-3-phosphoethanolamine (n-C14:1) + H+ + Tetradecenoate (n-C14:1)  (periplasm)

128. Lysophospholipase L1 (2-acylglycerophosphoethanolamine, n-C14:1) (periplasm)
   1-Acyl-sn-glycero-3-phosphoethanolamine (n-C14:1) + H2O → Sn-Glycero-3-phosphoethanolamine + H+ + Tetradecenoate (n-C14:1)  (periplasm)
   Genes: WP_087037399.1

129. Phospholipase A2 (phosphatidylethanolamine, n-C16:0) (periplasm)
   H2O + Phosphatidylethanolamine (dihexadecanoyl, n-C16:0) → 1-Acyl-sn-glycero-3-phosphoethanolamine (n-C16:0) + H+ + Hexadecanoate (n-C16:0)  (periplasm)

130. Lysophospholipase L1 (2-acylglycerophosphoethanolamine, n-C16:0) (periplasm)
   1-Acyl-sn-glycero-3-phosphoethanolamine (n-C16:0) + H2O → Sn-Glycero-3-phosphoethanolamine + H+ + Hexadecanoate (n-C16:0)  (periplasm)
   Genes: WP_087037399.1

131. Phospholipase A2 (phosphatidylethanolamine, n-C18:0) (periplasm)
   H2O + Phosphatidylethanolamine (dioctadecanoyl, n-C18:0) → 1-Acyl-sn-glycero-3-phosphoethanolamine (n-C18:0) + H+ + Octadecanoate (n-C18:0)  (periplasm)

132. Lysophospholipase L1 (2-acylglycerophosphoethanolamine, n-C18:0) (periplasm)
   1-Acyl-sn-glycero-3-phosphoethanolamine (n-C18:0) + H2O → Sn-Glycero-3-phosphoethanolamine + H+ + Octadecanoate (n-C18:0)  (periplasm)
   Genes: WP_087037399.1

Genes: WP_086963052.1, WP_087038488.1, WP_087036846.1, WP_087038287.1, WP_087035178.1, WP_087034932.1, WP_087035779.1, WP_087034701.1, WP_087038591.1, WP_087038634.1, WP_087035528.1, WP_087034993.1, WP_087037440.1, WP_087037399.1, WP_087038673.1, WP_087038378.1, WP_087037519.1, WP_087038281.1, WP_087037229.1, WP_087036160.1